A KEGG organism pathway
Organism: Rheinheimera sp. D18 (Prokaryotes > Bacteria > other Gammaproteobacteria > Rheinheimera)
Projected from a reference pathway through KEGG orthologs, so not all of it need apply to this organism.

## Reaction sequence 1
1. L-Glutamate => L-Glutamyl-tRNA(Glu). tRNA(Glu) + L-Glutamate + ATP <=> L-Glutamyl-tRNA(Glu) + Diphosphate + AMP (R05578, EC 6.1.1.17). Catalysed by glutamyl-tRNA synthetase: E0Z06_05710.
2. L-Glutamyl-tRNA(Glu) => (S)-4-Amino-5-oxopentanoate. L-Glutamyl-tRNA(Glu) + NADPH + H+ <=> (S)-4-Amino-5-oxopentanoate + tRNA(Glu) + NADP+ (R04109, EC 1.2.1.70). Catalysed by glutamyl-tRNA reductase: E0Z06_11045.
3. (S)-4-Amino-5-oxopentanoate => 5-Aminolevulinate. 5-Aminolevulinate <=> (S)-4-Amino-5-oxopentanoate (R02272, EC 5.4.3.8). Catalysed by glutamate-1-semialdehyde 2,1-aminomutase: hemL (E0Z06_03730).
4. 5-Aminolevulinate => Porphobilinogen. 2 5-Aminolevulinate <=> Porphobilinogen + 2 H2O (R00036, EC 4.2.1.24). Catalysed by porphobilinogen synthase: hemB (E0Z06_00510).
5. Porphobilinogen => Hydroxymethylbilane. 4 Porphobilinogen + H2O <=> Hydroxymethylbilane + 4 Ammonia (R00084, EC 2.5.1.61). Catalysed by hydroxymethylbilane synthase: hemC (E0Z06_00280).
6. Hydroxymethylbilane => Uroporphyrinogen III. Hydroxymethylbilane <=> Uroporphyrinogen III + H2O (R03165, EC 4.2.1.75). Catalysed by uroporphyrinogen-III synthase: E0Z06_00285.
7. Uroporphyrinogen III => Coproporphyrinogen III. Uroporphyrinogen III <=> Coproporphyrinogen III + 4 CO2 (R03197, EC 4.1.1.37). Catalysed by uroporphyrinogen decarboxylase: E0Z06_14320.
8. Coproporphyrinogen III => Protoporphyrinogen IX. Coproporphyrinogen III + Oxygen <=> Protoporphyrinogen IX + 2 CO2 + 2 H2O (R03220, EC 1.3.3.3). Catalysed by coproporphyrinogen III oxidase: E0Z06_00170. Alternatively: Coproporphyrinogen III + 2 S-Adenosyl-L-methionine <=> Protoporphyrinogen IX + 2 CO2 + 2 L-Methionine + 2 5'-Deoxyadenosine (R06895, EC 1.3.98.3). Catalysed by oxygen-independent coproporphyrinogen III oxidase: hemN (E0Z06_09365).
9. Protoporphyrinogen IX => Protoporphyrin. Protoporphyrinogen IX + 3 Acceptor <=> Protoporphyrin + 3 Reduced acceptor (R12605, EC 1.3.99.-). Catalysed by protoporphyrinogen IX oxidase: E0Z06_03740.
10. Protoporphyrin => Heme. Protoporphyrin + Fe2+ <=> Heme + 2 H+ (R00310, EC 4.98.1.1). Catalysed by protoporphyrin/coproporphyrin ferrochelatase: E0Z06_04760.

## Reaction sequence 2
1. L-Glutamyl-tRNA(Glu) => (S)-4-Amino-5-oxopentanoate. Reaction R04109 (E0Z06_11045), as in step 2 of reaction sequence 1.
2. (S)-4-Amino-5-oxopentanoate => 5-Aminolevulinate. Reaction R02272 (hemL), as in step 3 of reaction sequence 1.
3. 5-Aminolevulinate => Porphobilinogen. Reaction R00036 (hemB), as in step 4 of reaction sequence 1.
4. Porphobilinogen => Hydroxymethylbilane. Reaction R00084 (hemC), as in step 5 of reaction sequence 1.
5. Hydroxymethylbilane => Uroporphyrinogen III. Reaction R03165 (E0Z06_00285), as in step 6 of reaction sequence 1.
6. Uroporphyrinogen III => Precorrin 2. 2 S-Adenosyl-L-methionine + Uroporphyrinogen III <=> 2 S-Adenosyl-L-homocysteine + Precorrin 2 (R03194, EC 2.1.1.107). Catalysed by uroporphyrin-III C-methyltransferase / precorrin-2 dehydrogenase / sirohydrochlorin ferrochelatase: cobA (E0Z06_14675); uroporphyrin-III C-methyltransferase: E0Z06_00290.
7. Precorrin 2 => Sirohydrochlorin. Precorrin 2 + NAD+ <=> Sirohydrochlorin + NADH + H+ (R03947, EC 1.3.1.76). Catalysed by uroporphyrin-III C-methyltransferase / precorrin-2 dehydrogenase / sirohydrochlorin ferrochelatase: cobA.
8. Sirohydrochlorin => Siroheme. Siroheme + 2 H+ <=> Fe2+ + Sirohydrochlorin (R02864, EC 4.99.1.4). Catalysed by uroporphyrin-III C-methyltransferase / precorrin-2 dehydrogenase / sirohydrochlorin ferrochelatase: cobA.

## Further reactions
Cob(II)yrinate a,c diamide => Adenosyl cobyrinate a,c diamide. 2 ATP + 2 Cob(II)yrinate a,c diamide + [Reduced NADPH---hemoprotein reductase] <=> 2 Triphosphate + 2 Adenosyl cobyrinate a,c diamide + [Oxidized NADPH---hemoprotein reductase] (R12184, EC 2.5.1.17). Catalysed by cob(I)alamin adenosyltransferase: cobO (E0Z06_06995).
Adenosyl cobyrinate hexaamide => Adenosyl cobinamide. ATP + Adenosyl cobyrinate hexaamide + (R)-1-Aminopropan-2-ol <=> ADP + Orthophosphate + Adenosyl cobinamide (R07302, EC 6.3.1.10). Catalysed by adenosylcobinamide-phosphate synthase: E0Z06_03465.
Adenosyl cobyrinate hexaamide => Adenosyl cobinamide phosphate. Adenosyl cobyrinate hexaamide + D-1-Aminopropan-2-ol O-phosphate + ATP <=> Adenosyl cobinamide phosphate + ADP + Orthophosphate (R06529, EC 6.3.1.10). Catalysed by adenosylcobinamide-phosphate synthase: E0Z06_03465.
Coproporphyrin III => Fe-coproporphyrin III. Fe-coproporphyrin III + 2 H+ <=> Coproporphyrin III + Fe2+ (R11329, EC 4.99.1.9). Catalysed by protoporphyrin/coproporphyrin ferrochelatase: E0Z06_04760.
Cob(I)yrinate a,c diamide => Adenosyl cobyrinate a,c diamide. Cob(I)yrinate a,c diamide + ATP <=> Adenosyl cobyrinate a,c diamide + Triphosphate (R05220, EC 2.5.1.17). Catalysed by cob(I)alamin adenosyltransferase: cobO.
Uroporphyrinogen I => Coproporphyrinogen I. Uroporphyrinogen I <=> Coproporphyrinogen I + 4 CO2 (R04972, EC 4.1.1.37). Catalysed by uroporphyrinogen decarboxylase: E0Z06_14320.
Fe2+ => Fe3+. Oxygen + 4 Fe2+ + 4 H+ <=> 4 Fe3+ + 2 H2O (R00078, EC 1.16.3.1). Catalysed by bacterioferritin: bfr (E0Z06_13080), bfr (E0Z06_13085).
Heme => Heme O. Heme + H2O + trans,trans-Farnesyl diphosphate <=> Heme O + Diphosphate (R07411, EC 2.5.1.141). Catalysed by heme o synthase: E0Z06_00630.
Heme O => Heme A. Heme O + H2O + 2 Acceptor <=> Heme A + 2 Reduced acceptor (R07412, EC 1.17.99.9). Catalysed by heme a synthase: E0Z06_00625.
Cob(I)alamin => Cobamide coenzyme. ATP + Cob(I)alamin <=> Triphosphate + Cobamide coenzyme (R01492, EC 2.5.1.17). Catalysed by cob(I)alamin adenosyltransferase: cobO.
Cobinamide => Adenosyl cobinamide. ATP + Cobinamide <=> Triphosphate + Adenosyl cobinamide (R07268, EC 2.5.1.17). Catalysed by cob(I)alamin adenosyltransferase: cobO.

The pathway described above: Porphyrin metabolism - Rheinheimera sp. D18
KEGG pathway rhh00860
Class: Metabolism > Metabolism of cofactors and vitamins

## Modules complete in this genome
Heme biosynthesis, plants and bacteria, glutamate => heme (M00121)
Siroheme biosynthesis, glutamyl-tRNA => siroheme (M00846)
